Peptidoglycan recycling in Nesterenkonia sedimenti

Class: Cell wall biogenesis. Proteins placed by automatic annotation (unreviewed entries).

Member: anhydro-N-acetylmuramic acid kinase (EC 2.7.1.170). Genes: anmK (HGQ17_06975, A0A7X8TJJ9)
  1,6-anhydro-N-acetyl-beta-muramate + ATP + H2O = N-acetyl-D-muramate 6-phosphate + ADP + H(+) [RHEA:24952]
